Carbohydrate metabolism > starch metabolism > degradation
Actinidia chinensis, MapMan bin assignment (PLAZA 5.0)

Identifier: 3.2.3
Parent bin: Carbohydrate metabolism > starch metabolism
Child terms with annotated genes: Carbohydrate metabolism > starch metabolism > degradation > phosphorylation (6); Carbohydrate metabolism > starch metabolism > degradation > dephosphorylation (5); Carbohydrate metabolism > starch metabolism > degradation > hydrolysis and phosphorolysis (16); Carbohydrate metabolism > starch metabolism > degradation > sugar translocation (3); Carbohydrate metabolism > starch metabolism > degradation > maltose metabolism (4)

Carbohydrate metabolism > starch metabolism > degradation > phosphorylation (6):
Actinidia37970, Actinidia37411, Actinidia37409, Actinidia15071, Actinidia35919, Actinidia29786

Carbohydrate metabolism > starch metabolism > degradation > dephosphorylation (5):
Actinidia06018 Actinidia18559 Actinidia36091 Actinidia06713 Actinidia29748

Carbohydrate metabolism > starch metabolism > degradation > hydrolysis and phosphorolysis (16):
Actinidia00051 Actinidia01984 Actinidia03409 Actinidia04020 Actinidia05008 Actinidia05860 Actinidia10870 Actinidia15472 Actinidia17027 Actinidia19917 Actinidia20910 Actinidia23274 Actinidia25927 Actinidia31182 Actinidia35775 Actinidia35931

Carbohydrate metabolism > starch metabolism > degradation > sugar translocation (3):
Actinidia04557, Actinidia15891, Actinidia33804

Carbohydrate metabolism > starch metabolism > degradation > maltose metabolism (4):
- Actinidia16572
- Actinidia25139
- Actinidia37854
- Actinidia38839
